Type II secretion/Type IV pili in Acidiferrobacter SPIII 3

Genome GCF_003184265.1 (Gammaproteobacteria); 23 of 27 orthologous groups present.

- FimT, Type IV pilus assembly protein FimT or FimU (COG4970): C4901_RS05080 (WP_110136415.1, 228 aa), C4901_RS13255 (WP_168185732.1, 146 aa)
- GspC, Type II secretion system/type IV pili GspC/PulC/PilP protein, contains PDZ domain (COG3031): C4901_RS04965 (WP_168185551.1, 285 aa)
- GspD, Type II/type III secretion systems/type IV pilus secretin GspD/PulD/PilQ/YscC/InvG/EscC/HrcC,GspD/ SctC family (COG1450): C4901_RS01780 (WP_168185482.1, 571 aa), C4901_RS04970 (WP_168185552.1, 736 aa), C4901_RS13185 (WP_110137724.1, 528 aa), C4901_RS13200 (WP_168185728.1, 230 aa)
- GspE, Type II secretion system/type IV pilus assembly ATPase GspE/PulE/PilB (COG2804): C4901_RS01755 (WP_240611809.1, 573 aa), C4901_RS03605 (WP_205736164.1, 569 aa), C4901_RS04975 (WP_110138526.1, 482 aa), C4901_RS13215 (WP_110137729.1, 260 aa), C4901_RS13240 (WP_240611771.1, 269 aa)
- GspF, Type II secretion system/type IV pilus membrane platform protein GspF/PulF/PilC (COG1459): C4901_RS01760 (WP_110135863.1, 411 aa), C4901_RS04980 (WP_110136396.1, 403 aa), C4901_RS05075 (WP_110138527.1, 425 aa), C4901_RS13245 (WP_110137735.1, 405 aa)
- GspL, Type II secretion system/type IV pilus alignment protein GspL/PulL/PilM (COG4972): C4901_RS01765 (WP_110135864.1, 304 aa), C4901_RS16395 (WP_110138320.1, 354 aa)
- GspM, Type II secretion system/type IV pilus alignment protein GspM/PulM/PilN (COG3166): C4901_RS16390 (WP_110138319.1, 191 aa)
- GspN, Type II secretion system protein GspN/PulN (COG6001): C4901_RS05020 (WP_110136404.1, 248 aa)
- GspO, Type II secretion system/type IV prepilin peptidase GspO/PulO/PilD (COG1989): C4901_RS03600 (WP_205736163.1, 299 aa)
- GspO, Type II secretion system/type IV prepilin peptidase GspO/PulO/PilD (COG2165): C4901_RS01735 (WP_145960584.1, 197 aa), C4901_RS04985 (WP_110136397.1, 141 aa), C4901_RS04990 (WP_110136398.1, 152 aa), C4901_RS04995 (WP_168185553.1, 126 aa), C4901_RS13250 (WP_110137736.1, 151 aa)
- ComE, Type II secretion system/DNA uptake membrane channel ComE/HofQ (COG4796): C4901_RS16355 (WP_110138314.1, 496 aa), C4901_RS16375 (WP_110138316.1, 394 aa)
- PulJ, Type II secretion system protein PulJ/XcpW (COG4795): C4901_RS01745 (WP_110135861.1, 155 aa), C4901_RS05000 (WP_110136400.1, 197 aa), C4901_RS17135 (WP_110138439.1, 235 aa), C4901_RS17815 (WP_168185796.1, 127 aa)
- PilO, Type II secretion system/type IV pilus alignment protein PilO (COG3167): C4901_RS01775 (WP_110135866.1, 212 aa), C4901_RS16385 (WP_168185788.1, 200 aa)
- FimV, Type IV pilus assembly protein FimV (COG3170): C4901_RS08495 (WP_110136964.1, 849 aa)
- PilA, Type IV pilus major pilin PilA (COG4969): C4901_RS18995 (WP_304529288.1, 229 aa)
- PilE, Type IV pilus minor pilin/pseudopilin PilE (COG4968): C4901_RS17150 (WP_168185798.1, 154 aa)
- PilF, Type IV pilus assembly pilotin PilF, contains TPR repeats (COG3063): C4901_RS02400 (WP_168185502.1, 573 aa), C4901_RS10860 (WP_168185682.1, 243 aa)
- PilJ, PilJ domain of type IV pilus chemoreceptor PilJ (COG6004): C4901_RS13295 (WP_168185735.1, 532 aa), C4901_RS14580 (WP_205736040.1, 709 aa)
- PilT, Type IV pilus retraction ATPase PilT/PilU (COG2805): C4901_RS12900 (WP_168185723.1, 368 aa), C4901_RS14660 (WP_110137958.1, 356 aa)
- PilV, Type IV pilus minor pilin/pseudopilin PilV (COG4967): C4901_RS05085 (WP_168185556.1, 171 aa)
- PilW, Type IV pilus minor pilin/pseudopilin PilW (COG4966): C4901_RS05090 (WP_168185557.1, 391 aa)
- PilX, Type IV pilus assembly protein PilX (COG4726): C4901_RS05095 (WP_145960624.1, 197 aa)
- PilY1, Type IV pilus tip-associated adhesin PilY1 (COG3419): C4901_RS05100 (WP_110136417.1, 825 aa)
Not found in this genome: EpsS (COG6003), GspS (COG6002), PilX2 (COG6006), PilY2 (COG6005)
